Organism: Desulfuromonas soudanensis WTL, genome GCF_001278055.1 (Thermodesulfobacteriota); 21 of 21 orthologous groups of one pathway present.

- RpsA, Ribosomal protein S1 (COG0539): DSOUD_RS01090 (WP_053549263.1, 394 aa), DSOUD_RS06810 (WP_053550304.1, 581 aa)
- RpsB, Ribosomal protein S2 (COG0052): DSOUD_RS06535 (WP_053550253.1, 269 aa)
- RpsC, Ribosomal protein S3 (COG0092): DSOUD_RS13915 (WP_053551577.1, 211 aa)
- RpsD, Ribosomal protein S4 or related protein (COG0522): DSOUD_RS13820 (WP_053551558.1, 209 aa)
- RpsE, Ribosomal protein S5 (COG0098): DSOUD_RS13865 (WP_082351288.1, 163 aa)
- RpsF, Ribosomal protein S6 (COG0360): DSOUD_RS13085 (WP_053551430.1, 122 aa)
- RpsG, Ribosomal protein S7 (COG0049): DSOUD_RS13965 (WP_053551587.1, 156 aa)
- RpsH, Ribosomal protein S8 (COG0096): DSOUD_RS13880 (WP_053551570.1, 132 aa)
- RpsI, Ribosomal protein S9 (COG0103): DSOUD_RS06670 (WP_053550280.1, 130 aa)
- RpsJ, Ribosomal protein S10 (COG0051): DSOUD_RS13950 (WP_053551584.1, 102 aa)
- RpsK, Ribosomal protein S11 (COG0100): DSOUD_RS13825 (WP_053551559.1, 131 aa)
- RpsL, Ribosomal protein S12 (COG0048): DSOUD_RS13970 (WP_053551588.1, 123 aa)
- RpsM, Ribosomal protein S13 (COG0099): DSOUD_RS13830 (WP_053551560.1, 122 aa)
- RpsN, Ribosomal protein S14 (COG0199): DSOUD_RS18020 (WP_082351289.1, 61 aa)
- RpsO, Ribosomal protein S15P/S13E (COG0184): DSOUD_RS08630 (WP_053550633.1, 88 aa)
- RpsP, Ribosomal protein S16 (COG0228): DSOUD_RS14440 (WP_053551671.1, 89 aa)
- RpsQ, Ribosomal protein S17 (COG0186): DSOUD_RS13900 (WP_279330762.1, 88 aa)
- RpsR, Ribosomal protein S18 (COG0238): DSOUD_RS13080 (WP_053551429.1, 90 aa)
- RpsS, Ribosomal protein S19 (COG0185): DSOUD_RS13925 (WP_053551579.1, 92 aa)
- RpsT, Ribosomal protein S20 (COG0268): DSOUD_RS09370 (WP_053550763.1, 87 aa)
- RpsU, Ribosomal protein S21 (COG0828): DSOUD_RS12100 (WP_053551254.1, 64 aa)

Pathway or system: Ribosome 30S subunit.
